AMP biosynthesis via salvage pathway in Haloarcula taiwanensis

Class: Purine metabolism. Proteins placed by automatic annotation (unreviewed entries).

Sub-pathway: AMP from ADP
Step 1 of 1: adenylate kinase (EC 2.7.4.3). Genes: adk (BVU17_02870, A0A2H4ZVM8)
  AMP + ATP = 2 ADP [RHEA:12973]
